Pathway: Arginine biosynthesis - Sphingomonas degradans CJ20
KEGG pathway sder00220
Organism: Sphingomonas degradans CJ20
The steps and any description are KEGG's general ones. This genome's genes are matched to them by orthology.
Only part of this genome's gene assignments is listed here.
Class: Metabolism > Amino acid metabolism

[Reactions]
N-Acetyl-L-glutamate => N-Acetyl-L-glutamate 5-phosphate. ATP + N-Acetyl-L-glutamate <=> ADP + N-Acetyl-L-glutamate 5-phosphate (R02649, EC 2.7.2.8). Catalysed by acetylglutamate kinase: argB (ACG3SL_16600).
